Protein homeostasis > protein quality control
Micromonas commoda, MapMan bin assignment (PLAZA 5.0)

Identifier: 19.1
Parent bin: Protein homeostasis
Child terms with annotated genes: Protein homeostasis > protein quality control > ER Quality Control (ERQC) machinery (11); Protein homeostasis > protein quality control > ribosome-associated chaperone activities (5); Protein homeostasis > protein quality control > mitochondrial Hsp70 chaperone system (3); Protein homeostasis > protein quality control > plastidial Hsp70 chaperone system (2); Protein homeostasis > protein quality control > cytosolic  Hsp70 chaperone system (4); Protein homeostasis > protein quality control > Hsp90 chaperone system (6); Protein homeostasis > protein quality control > Hsp60 chaperone system (5)

Protein homeostasis > protein quality control > ER Quality Control (ERQC) machinery (11):
MCO06G187, MCO11G448, MCO02G359, MCO01G220, MCO15G148, MCO04G028, MCO03G165, MCO12G435, MCO11G512, MCO15G188, MCO01G725

Protein homeostasis > protein quality control > ribosome-associated chaperone activities (5):
MCO05G499, MCO13G099, MCO13G484, MCO14G048, MCO15G521

Protein homeostasis > protein quality control > mitochondrial Hsp70 chaperone system (3):
- MCO10G185
- MCO14G019
- MCO14G106

Protein homeostasis > protein quality control > plastidial Hsp70 chaperone system (2):
MCO07G082 MCO13G130

Protein homeostasis > protein quality control > cytosolic  Hsp70 chaperone system (4):
- MCO05G501
- MCO08G161
- MCO14G184
- MCO16G446

Protein homeostasis > protein quality control > Hsp90 chaperone system (6):
- MCO01G152
- MCO04G117
- MCO11G132
- MCO11G862
- MCO12G451
- MCO13G534

Protein homeostasis > protein quality control > Hsp60 chaperone system (5):
- MCO12G054
- MCO13G395
- MCO08G048
- MCO11G249
- MCO11G384
